phaeogem Aureococcus anophagefferens: glutathione-peroxide redox reactions
Organism: Aureococcus anophagefferens
3 reactions and 19 genes.

1. PHGPX (1.11.1.12-RXN)
   2 glutathione + a hydroperoxy-fatty-acyl-[lipid] → glutathione disulfide + a hydroxy-fatty-acyl-[lipid] + H2O  (cytosol)
   Genes: EGB08563

2. glutathione:NADP+ oxidoreductase (GLUTATHIONE-REDUCT-NADPH-RXN)
   glutathione disulfide + NADPH + H+ → 2 glutathione + NADP+  (cytosol)
   Genes: (EGB08730) or (EGB03990)

3. Glutathione:hydrogen-peroxide oxidoreductase (GLUTATHIONE-PEROXIDASE-RXN)
   2 glutathione + hydrogen peroxide → glutathione disulfide + 2 H2O  (cytosol)
   Genes: (EGB08563) or (EGB10450) or (EGB02172) or (EGB02867) or (EGB09699) or (EGB09603) or (EGB12495) or (EGB12293) or (EGB11439) or (EGB02203) or (EGB12219) or (EGB12229 and EGB11630) or (EGB04481 and EGB03267) or (EGB12291) or (EGB09482)